Guanine degradation in Odontophorus gujanensis

Class: Purine metabolism. Proteins placed by automatic annotation (unreviewed entries).

Sub-pathway: xanthine from guanine
Step 1 of 1: guanine deaminase (EC 3.5.4.3). Genes: Gda (ODOGUJ_R05600, A0A7K9Y0S5)
  guanine + H2O + H(+) = xanthine + NH4(+) [RHEA:14665]
